notch1
Organism: Xenopus tropicalis
Protein name: Neurogenic locus notch homolog protein 1

Ligands in cell-cell communication lists:
- app: listed by ConnectomeDB2025; inferred from the human pair; PMID 16118793
- ccn3: listed by ConnectomeDB2025; inferred from the human pair; PMID 12050162, 24308033
- cntn1: listed by ConnectomeDB2025; inferred from the human pair; PMID 14567914
- cntn4: listed by ConnectomeDB2025; inferred from the human pair; PMID 15082708
- comp: listed by ConnectomeDB2025; inferred from the human pair; PMID 29981303
- dlk1: listed by ConnectomeDB2025; inferred from the human pair; PMID 21419176
- dlk2: listed by ConnectomeDB2025; inferred from the human pair; PMID 21419176
- dll1: listed by ConnectomeDB2025; inferred from the human pair; PMID 11006133, 30289388, 32820046, 9819428
- dll4: listed by ConnectomeDB2025; inferred from the human pair; PMID 11739188, 16219802, 30289388, 32820046
- egfl7: listed by ConnectomeDB2025; inferred from the human pair; PMID 19503073
- jag1: listed by ConnectomeDB2025; inferred from the human pair; PMID 11006133, 32820046, 7697721
- jag2: listed by ConnectomeDB2025; inferred from the human pair; PMID 11006133, 32820046
- mfap2: listed by ConnectomeDB2025; inferred from the human pair; PMID 16492672
- mfap5: listed by ConnectomeDB2025; inferred from the human pair; PMID 16492672
- thbs4: listed by ConnectomeDB2025; inferred from the human pair; PMID 23615612